Roseateles sp. So40a
====================

Carbohydrate-active enzymes of this genome, by CAZy family (locus or protein name [GenBank protein]).
Taxonomy ID: 3400226
Lineage: cellular organisms; Bacteria; Pseudomonadati; Pseudomonadota; Betaproteobacteria; Burkholderiales; Sphaerotilaceae; Roseateles; unclassified Roseateles
Glycoside Hydrolases (GH) in 59 proteins; GlycosylTransferases (GT) in 44 proteins; Polysaccharide Lyases (PL) in 4 proteins; Carbohydrate Esterases (CE) in 5 proteins; Auxiliary Activitys (AA) in 2 proteins; Carbohydrate-Binding Modules (CBM) in 21 proteins

GH1
  ACNI65_25885 [XPB39877.1]
  ACNI65_18625 [XPB38501.1]
GH3
  ACNI65_02405 (NagZ) [XPB40400.1]
  ACNI65_20950 (NagZ) [XPB38935.1]
GH13
  ACNI65_13905 [XPB37601.1]
  ACNI65_13900 [XPB37600.1]
  ACNI65_06950 [XPB41245.1]
GH13+CBM20
  ACNI65_10030 [XPB41827.1]
GH15
  ACNI65_20395 [XPB38836.1]
GH16
  ACNI65_18725 [XPB38521.1]
GH16+CBM56
  ACNI65_11110 [XPB42039.1]
GH18
  ACNI65_21170 [XPB38976.1]
GH18+CBM6
  ACNI65_25695 [XPB39841.1]
GH19
  ACNI65_16840 [XPB38155.1]
  ACNI65_11915 [XPB42186.1]
GH23
  ACNI65_01285 [XPB40187.1]
  ACNI65_12165 [XPB42234.1]
  ACNI65_20250 [XPB38810.1]
  ACNI65_14545 [XPB37721.1]
GH23+CBM50
  ACNI65_14140 [XPB37643.1]
GH24
  ACNI65_09995 [XPB41820.1]
GH30
  ACNI65_18740 [XPB38524.1]
GH35
  ACNI65_11335 [XPB42079.1]
GH36
  ACNI65_02545 [XPB40426.1]
GH42
  ACNI65_11340 [XPB42503.1]
GH43
  ACNI65_10315 [XPB41883.1]
  ACNI65_10365 [XPB41893.1]
  ACNI65_10195 [XPB41860.1]
  ACNI65_10210 [XPB41863.1]
  ACNI65_18745 (fragment) [XPB38525.1]
  ACNI65_10335 [XPB41887.1]
  ACNI65_07535 [XPB41356.1]
GH51
  ACNI65_10340 [XPB41888.1]
  ACNI65_10205 [XPB41862.1]
GH53
  ACNI65_11290 [XPB42071.1]
  ACNI65_11280 [XPB42069.1]
GH73
  ACNI65_15600 (FlgJ) [XPB37920.1]
GH77
  ACNI65_07005 (MalQ) [XPB41256.1]
GH93
  ACNI65_18750 (fragment) [XPB38526.1]
GH97
  ACNI65_10330 [XPB41886.1]
GH102
  ACNI65_21125 [XPB38967.1]
GH103
  ACNI65_14085 (MltB) [XPB37632.1]
GH114
  ACNI65_02535 [XPB40424.1]
GH128
  ACNI65_09260 [XPB41676.1]
GH146
  ACNI65_10215 [XPB41864.1]
GH186
  ACNI65_03780 [XPB40662.1]
GHnc
  ACNI65_14800 [XPB37772.1]
  ACNI65_20940 [XPB38933.1]
GT2
  ACNI65_25580 [XPB39819.1]
  ACNI65_17615 [XPB38305.1]
  ACNI65_07120 [XPB41279.1]
  ACNI65_17580 [XPB38298.1]
  ACNI65_07875 [XPB41421.1]
  ACNI65_15755 [XPB37951.1]
  ACNI65_03775 (MdoH) [XPB40661.1]
  ACNI65_17600 [XPB38302.1]
  ACNI65_21755 [XPB39087.1]
GT4
  ACNI65_07845 [XPB41416.1]
  ACNI65_09600 [XPB41742.1]
  ACNI65_02185 [XPB40358.1]
  ACNI65_07115 [XPB41278.1]
  ACNI65_10845 [XPB41986.1]
  ACNI65_07850 [XPB42482.1]
  ACNI65_17620 [XPB38306.1]
  ACNI65_02180 [XPB40357.1]
  ACNI65_07835 [XPB41414.1]
  ACNI65_01485 [XPB40224.1]
  ACNI65_04480 [XPB40784.1]
  ACNI65_10930 (fragment) [XPB42003.1]
  ACNI65_14895 (fragment) [XPB37788.1]
GT19
  ACNI65_15300 (LpxB) [XPB37864.1]
GT20
  ACNI65_10640 [XPB41947.1]
GT26
  ACNI65_02225 (fragment) [XPB40366.1]
  ACNI65_17610 [XPB38304.1]
GT28
  ACNI65_03275 (MurG) [XPB40567.1]
GT30
  ACNI65_14725 [XPB37757.1]
GT35
  ACNI65_06990 [XPB41253.1]
GT41
  ACNI65_09560 [XPB41735.1]
  ACNI65_15225 [XPB37850.1]
  ACNI65_07760 [XPB41399.1]
GT51
  ACNI65_01460 [XPB40219.1]
  ACNI65_12060 [XPB42213.1]
  ACNI65_04390 (PbpC) [XPB42460.1]
  ACNI65_01055 [XPB40149.1]
GT84+GH189+GH94
  ACNI65_07960 [XPB41437.1]
GT104
  ACNI65_11450 (EarP) [XPB42098.1]
GT119
  ACNI65_03270 (FtsW) [XPB40566.1]
  ACNI65_24700 (RodA) [XPB39649.1]
GTnc
  ACNI65_07825 [XPB41412.1]
  ACNI65_07895 [XPB41425.1]
  ACNI65_07885 [XPB41423.1]
  ACNI65_02240 [XPB40369.1]
PL1
  ACNI65_01360 [XPB40201.1]
PL22
  ACNI65_16380 [XPB38068.1]
PLnc
  ACNI65_23120 [XPB39349.1]
CE4
  ACNI65_16485 (PuuE) [XPB38089.1]
CE8+PL1
  ACNI65_16375 [XPB38067.1]
CE9
  ACNI65_20960 (NagA) [XPB38936.1]
CE11
  ACNI65_03310 (LpxC) [XPB40573.1]
CE12
  ACNI65_16425 [XPB38077.1]
AA10+CBM12
  ACNI65_09040 [XPB41639.1]
AA10+CBMnc
  ACNI65_09035 [XPB41638.1]
CBM5+GH18
  ACNI65_05375 [XPB40942.1]
  ACNI65_08365 [XPB41516.1]
  ACNI65_08360 [XPB41515.1]
CBM6+GH16+CBM6
  ACNI65_02570 [XPB40431.1]
CBM32
  ACNI65_09525 [XPB41728.1]
CBM32+CBM32
  ACNI65_10110 [XPB41843.1]
CBM41+CBM41+CBM48+GH13
  ACNI65_14605 [XPB37733.1]
CBM48+GH13
  ACNI65_13895 [XPB37599.1]
  ACNI65_07000 (GlgX) [XPB41255.1]
  ACNI65_06995 (GlgB) [XPB41254.1]
CBM50
  ACNI65_11065 [XPB42030.1]
  ACNI65_20535 [XPB38863.1]
  ACNI65_09495 [XPB41722.1]
CBM56+GH64
  ACNI65_11105 [XPB42038.1]